Organism: Chinchilla lanigera
Source: Rat Genome Database Pathway Ontology annotations
Evidence codes: ISO sequence orthology

Genes annotated directly (18):
- Apc (APC regulator of WNT signaling pathway): ISO PMID:18432252
- Axin1 (axin 1): ISO PMID:18432252
- Axin2 (axin 2): ISO PMID:18432252
- Braf (B-Raf proto-oncogene, serine/threonine kinase): ISO PMID:18098337
- Ctnnb1 (catenin beta 1): ISO PMID:18432252
- Kras (KRAS proto-oncogene, GTPase): ISO PMID:16112461
- Mlh1 (mutL homolog 1): ISO PMID:11900875
- Msh2 (mutS homolog 2): ISO PMID:11900875
- Msh6 (mutS homolog 6): ISO PMID:11900875
- Pms1 (PMS1 homolog 1, mismatch repair system component): ISO PMID:11900875
- Pms2 (PMS1 homolog 2, mismatch repair system component): ISO PMID:11900875
- Smad2 (SMAD family member 2): ISO PMID:17613544
- Smad3 (SMAD family member 3): ISO PMID:17613544
- Smad4 (SMAD family member 4): ISO PMID:17613544
- Smad7 (SMAD family member 7): ISO PMID:18662538
- Tgfb1 (transforming growth factor beta 1): ISO PMID:17613544
- Tgfbr1 (transforming growth factor beta receptor 1): ISO PMID:17613544
- Tgfbr2 (transforming growth factor beta receptor 2): ISO PMID:17613544

Pathway: colorectal cancer pathway
Colorectal cancer are malignant tumors of the colon and rectum. Both risk factors usually relating to life style such as physical exercise or use of tobacco and genetics contribute to the development of the condition. Mutations in the components of canonical Wnt and Smad-dependent TGF-beta signaling and of DNA mismatch repair pathways  have been associated with the pathogenesis of colorectal cancer pathway.
Identifier: PW:0000612
Parent terms: is a gastrointestinal cancer pathway
